L-isoleucine biosynthesis in Stagnimonas aquatica

Class: Amino-acid biosynthesis. Proteins placed by automatic annotation (unreviewed entries).

Sub-pathway: 2-oxobutanoate from L-threonine
Step 1 of 1: threonine ammonia-lyase (EC 4.3.1.19). Genes: ilvA (ED208_04920, A0A3N0VHD5)
  L-threonine = 2-oxobutanoate + NH4(+) [RHEA:22108]

Sub-pathway: L-isoleucine from 2-oxobutanoate
Step 1 of 4: acetolactate synthase (EC 2.2.1.6). Genes: ilvN (ED208_09480, A0A3N0VET1), ilvB (ED208_09465, A0A3N0VET7), ilvB (ED208_05525, A0A3N0VHZ9)
  2 pyruvate + H(+) = (2S)-2-acetolactate + CO2 [RHEA:25249]
Step 2 of 4: ketol-acid reductoisomerase (NADP(+)) (EC 1.1.1.86); ketol-acid reductoisomerase [NAD(P)(+)] (EC 1.1.1.383). Genes: ilvC (ED208_09485, A0A3N0VEW0)
  (2R)-2,3-dihydroxy-3-methylbutanoate + NADP(+) = (2S)-2-acetolactate + NADPH + H(+) [RHEA:22068]
  (2R,3R)-2,3-dihydroxy-3-methylpentanoate + NADP(+) = (S)-2-ethyl-2-hydroxy-3-oxobutanoate + NADPH + H(+) [RHEA:13493]
Step 3 of 4: dihydroxy-acid dehydratase (EC 4.2.1.9). Genes: ilvD (ED208_04975, A0A3N0VGC8)
  (2R,3R)-2,3-dihydroxy-3-methylpentanoate = (S)-3-methyl-2-oxopentanoate + H2O [RHEA:27694]
  (2R)-2,3-dihydroxy-3-methylbutanoate = 3-methyl-2-oxobutanoate + H2O [RHEA:24809]
Step 4 of 4: branched-chain-amino-acid transaminase (EC 2.6.1.42). Genes: ilvE (ED208_06910, A0A3N0VH99)
  L-isoleucine + 2-oxoglutarate = (S)-3-methyl-2-oxopentanoate + L-glutamate [RHEA:24801]
  L-leucine + 2-oxoglutarate = 4-methyl-2-oxopentanoate + L-glutamate [RHEA:18321]
  L-valine + 2-oxoglutarate = 3-methyl-2-oxobutanoate + L-glutamate [RHEA:24813]
